Pathway: Carbapenem biosynthesis - Methyloradius palustris
KEGG pathway mpau00332
Organism: Methyloradius palustris (Prokaryotes > Bacteria > Betaproteobacteria > Methyloradius)
Projected from a reference pathway through KEGG orthologs, so not all of it need apply to this organism.
Only part of this genome's gene assignments is listed here.
Class: Metabolism > Biosynthesis of other secondary metabolites

[Reactions]
* L-Glutamate => L-Glutamyl 5-phosphate. ATP + L-Glutamate <=> ADP + L-Glutamyl 5-phosphate (R00239, EC 2.7.2.11). Catalysed by glutamate 5-kinase: proB (ZMTM_20870).
* L-Glutamyl 5-phosphate => L-Glutamate 5-semialdehyde. L-Glutamate 5-semialdehyde + Orthophosphate + NADP+ <=> L-Glutamyl 5-phosphate + NADPH + H+ (R03313, EC 1.2.1.41). Catalysed by glutamate-5-semialdehyde dehydrogenase: proA (ZMTM_20520).
